Organism: Nocardioides dokdonensis FR1436. Proteins placed by automatic annotation (unreviewed entries).

Member: phosphoenolpyruvate carboxykinase (GTP) (EC 4.1.1.32). Genes: pckG (I601_1411, A0A1A9GHT7)
  oxaloacetate + GTP = phosphoenolpyruvate + GDP + CO2 [RHEA:10388]
Member: fructose-bisphosphatase (EC 3.1.3.11). Genes: glpX_2 (I601_2060, A0A1A9GJP3), glpX_1 (I601_1285, A0A1A9GJT0)
  beta-D-fructose 1,6-bisphosphate + H2O = beta-D-fructose 6-phosphate + phosphate [RHEA:11064]
Member: pyruvate, water dikinase (EC 2.7.9.2). Genes: ppsA (I601_1636, A0A1A9GIG5)
  pyruvate + ATP + H2O = phosphoenolpyruvate + AMP + phosphate + 2 H(+) [RHEA:11364]
Member: glucose-6-phosphate isomerase (EC 5.3.1.9). Genes: pgi (I601_3426, A0A1A9GQB3)
  alpha-D-glucose 6-phosphate = beta-D-fructose 6-phosphate [RHEA:11816]
Member: triose-phosphate isomerase (EC 5.3.1.1). Genes: tpiA (I601_3431, A0A1A9GND3)
  D-glyceraldehyde 3-phosphate = dihydroxyacetone phosphate [RHEA:18585]
Member: pyruvate carboxylase (EC 6.4.1.1). Genes: cfiB (I601_0196, A0A1A9GG28)
  hydrogencarbonate + pyruvate + ATP = oxaloacetate + ADP + phosphate + H(+) [RHEA:20844]

Pathway: gluconeogenesis (carbohydrate biosynthesis) in Nocardioides dokdonensis FR1436.
